AGORA2 Selenomonas noxia F0398: CoA synthesis
Organism: Selenomonas noxia F0398
8 reactions and 6 genes.

1. acyl-carrier protein synthase, EC 2.7.8.7
   apoprotein + CoA → acyl carrier protein + H+ + adenosine 3,5-bismonophosphate(4-)  (cytosol)
   Genes: HMPREF9432_RS01345

2. 2 dehydropantoate 2 reductase, EC 1.1.1.169
   2-Dehydropantoate + H+ + NADPH ⇌ NADP+ + (R)-Pantoate  (cytosol)
   Genes: HMPREF9432_RS01935

3. Pantothenate Kinase, EC 2.7.1.33
   ATP + (R)-Pantothenate → D-4-Phosphopantothenate + ADP + H+  (cytosol)
   Genes: HMPREF9432_RS09090

4. Phosphopantothenate-Cysteine Ligase, EC 6.3.2.-, 6.3.2.5
   D-4-Phosphopantothenate + ATP + L-cysteine → N-((R)-4-Phosphopantothenoyl)-L-cysteine + AMP + H+ + Diphosphate  (cytosol)
   Genes: HMPREF9432_RS01530

5. Phosphopantothenoylcysteine Decarboxylase, EC 4.1.1.36
   N-((R)-4-Phosphopantothenoyl)-L-cysteine + H+ → CO2 + Pantetheine 4-phosphate  (cytosol)
   Genes: HMPREF9432_RS01530 and HMPREF9432_RS01530

6. Phosphopantetheine Adenylyltransferase (Ec 2.7.7.3)
   ATP + H+ + Pantetheine 4-phosphate → Dephospho-CoA + Diphosphate  (cytosol)
   Genes: HMPREF9432_RS09755

7. Dephospho Coenzyme A Kinase, EC 2.7.1.24
   ATP + Dephospho-CoA → ADP + CoA + H+  (cytosol)
   Genes: HMPREF9432_RS01785

8. (R)-4-Phosphopantothenate:L-Cysteine Ligase Ec:6.3.2.5
   D-4-Phosphopantothenate + CTP + L-cysteine → N-((R)-4-Phosphopantothenoyl)-L-cysteine + CMP + H+ + Diphosphate  (cytosol)
   Genes: HMPREF9432_RS01530

Genes: HMPREF9432_RS01345, HMPREF9432_RS01785, HMPREF9432_RS01935, HMPREF9432_RS09090, HMPREF9432_RS01530, HMPREF9432_RS09755